# IL23R
Organism: Canis lupus familiaris

Ligands in cell-cell communication lists:
1. IL23A: listed by ConnectomeDB2025; inferred from the human pair; PMID 12023369, 29287995